Tryptophan metabolism in Kluyveromyces marxianus
Subsystem of Kluyveromyces_marxianus (Yeast-Species-GEMs, models), a genome-scale metabolic model of Kluyveromyces marxianus. It holds 21 reactions and 17 genes.

1. acetyl-CoA C-acetyltransferase (r_0103), EC 2.3.1.9
   2 acetyl-CoA <=> acetoacetyl-CoA + coenzyme A  (cytoplasm)
   Genes: ERG10 [W0THR7_KLUMD]

2. acetyl-CoA C-acetyltransferase (r_0104), EC 2.3.1.9
   2 acetyl-CoA <=> acetoacetyl-CoA + coenzyme A  (mitochondrion)
   Genes: ERG10 [W0THR7_KLUMD]

3. aldehyde dehydrogenase (acetylaldehyde, NAD) (r_0174), EC 1.2.1.5
   acetaldehyde + H2O + NAD => acetate + 2 H+ + NADH  (mitochondrion)
   Genes: ALD4 [YOR374W]

4. aldehyde dehydrogenase (acetylaldehyde, NADP) (r_0175), EC 1.2.1.5
   acetaldehyde + H2O + NADP(+) => acetate + 2 H+ + NADPH  (mitochondrion)
   Genes: ALD5 [W0TCX8_KLUMD] or ALD4 [YOR374W]

5. aldehyde dehydrogenase (indole-3-acetaldehyde, NAD) (r_0176), EC 1.2.1.5
   H2O + indol-3-ylacetaldehyde + NAD => 2 H+ + indole-3-acetate + NADH  (mitochondrion)
   Genes: ALD4 [YOR374W]

6. aldehyde dehydrogenase (indole-3-acetaldehyde, NADP) (r_0178), EC 1.2.1.5
   H2O + indol-3-ylacetaldehyde + NADP(+) => 2 H+ + indole-3-acetate + NADPH  (mitochondrion)
   Genes: ALD5 [W0TCX8_KLUMD] or ALD4 [YOR374W]

7. Aminobutyraldehyde dehydrogenase (r_0201), EC 1.2.1.5
   4-aminobutanal + H2O + NAD => gamma-aminobutyrate + 2 H+ + NADH  (mitochondrion)
   Genes: ALD4 [YOR374W]

8. catalase (r_0255), EC 1.11.1.6
   2 hydrogen peroxide => 2 H2O + oxygen  (cytoplasm)
   Genes: CTT1 [W0TDD2_KLUMD]

9. catalase (r_0256), EC 1.11.1.6
   2 hydrogen peroxide => 2 H2O + oxygen  (peroxisome)
   Genes: CTA1 [W0TF45_KLUMD]

10. N-formyltyrosine oxidase (r_0763), EC 1.14.14.-
   H+ + 2 N-formyl-L-tyrosine + NADPH => N,N'-diformyldityrosine + NADP(+)  (cytoplasm)
   Genes: DIT2 [W0T3E9_KLUMD] and DIT1 [W0T546_KLUMD]

11. aldehyde dehydrogenase (acetaldehyde, NADP) (r_0173), EC 1.2.1.4
   acetaldehyde + H2O + NADP(+) => acetate + 2 H+ + NADPH  (cytoplasm)
   Genes: ALD6 [YPL061W]

12. aldehyde dehydrogenase (indole-3-acetaldehyde, NADP) (r_0177), EC 1.2.1.4
   H2O + indol-3-ylacetaldehyde + NADP(+) => 2 H+ + indole-3-acetate + NADPH  (cytoplasm)
   Genes: ALD6 [YPL061W]

13. phytoceramidase (r_0920), EC 1.14.14.-
   cerotic acid + phytosphingosine => ceramide-2 (C26)  (endoplasmic reticulum)
   Genes: DIT2 [W0T3E9_KLUMD]

14. kynurenine aminotransferase (r_2112), EC 2.6.1.7
   L-kynurenine + pyruvate <=> L-alanine + kynurenic acid  (cytoplasm)
   Genes: BNA3 [W0TD28_KLUMD]

15. 2-aminoadipate transaminase (r_0018), EC 2.6.1.39, 2.6.1.57, 2.6.1.7
   2-oxoadipic acid + L-glutamate <=> 2-oxoglutarate + L-2-aminoadipate  (cytoplasm)
   Genes: YER152C [W0T9X1_KLUMD] or ARO8 [W0T517_KLUMD] or BNA3 [W0TD28_KLUMD]

16. phenylalanine transaminase (r_0851), EC 2.6.1.39, 2.6.1.57
   2-oxoglutarate + L-phenylalanine <=> keto-phenylpyruvate + L-glutamate  (cytoplasm)
   Genes: ARO8 [W0T517_KLUMD]

17. tyrosine transaminase (r_1063), EC 2.6.1.39, 2.6.1.57
   3-(4-hydroxyphenyl)pyruvate + L-glutamate <=> 2-oxoglutarate + L-tyrosine  (cytoplasm)
   Genes: ARO8 [W0T517_KLUMD]

18. tryptophan transaminase (r_1056), EC 2.6.1.39, 2.6.1.57
   2-oxoglutarate + L-tryptophan => indole-3-pyruvate + L-glutamate  (cytoplasm)
   Genes: ARO8 [W0T517_KLUMD]

19. glycine-cleavage complex (lipoamide) (r_0505), EC 1.2.4.2, 1.4.4.2, 1.8.1.4, 2.1.2.10, 2.3.1.61
   dihydrolipoamide + NAD => H+ + lipoamide + NADH  (mitochondrion)
   Genes: (GCV3 [W0TCR3_KLUMD] and GCV1 [W0TBW1_KLUMD] and LPD1 [W0TFW6_KLUMD] and GCV2 [W0TD64_KLUMD]) or (KGD2 [W0TBX1_KLUMD] and LPD1 [W0TFW6_KLUMD] and KGD1 [W0TDY2_KLUMD])

20. oxoglutarate dehydrogenase (lipoamide) (r_0832), EC 1.2.4.2, 1.8.1.4, 2.3.1.61
   2-oxoglutarate + H+ + lipoamide => carbon dioxide + S(8)-succinyldihydrolipoamide  (mitochondrion)
   Genes: KGD2 [W0TBX1_KLUMD] and LPD1 [W0TFW6_KLUMD] and KGD1 [W0TDY2_KLUMD]

21. oxoglutarate dehydrogenase (dihydrolipoamide S-succinyltransferase) (r_0831), EC 1.2.4.2, 1.8.1.4, 2.3.1.61
   coenzyme A + S(8)-succinyldihydrolipoamide => dihydrolipoamide + succinyl-CoA  (mitochondrion)
   Genes: KGD2 [W0TBX1_KLUMD] and LPD1 [W0TFW6_KLUMD] and KGD1 [W0TDY2_KLUMD]